Histidine metabolism in Lachnospiraceae nov ERR2230083
Subsystem of AGORA2 Lachnospiraceae nov ERR2230083, a genome-scale metabolic model of Lachnospiraceae nov ERR2230083, version 2.01. It holds 11 reactions and 11 genes.
Reactions are grouped by the subsystem they have in other AGORA2 strains.

reaction | equation | compartment | EC | gene rule | PMID
ATPPRT: ATP phosphoribosyltransferase | ATP + 5-Phospho-alpha-D-ribose 1-diphosphate => Diphosphate + 1-(5-Phosphoribosyl)-ATP | cytoplasm | 2.4.2.17 | ERR2230083.contigs.RAST.CDS.2311 or (unknown gene and ERR2230083.contigs.RAST.CDS.2310) | -
PRATPP: phosphoribosyl-ATP pyrophosphatase | Water + 1-(5-Phosphoribosyl)-ATP => proton + Diphosphate + 1-(5-Phosphoribosyl)-AMP | cytoplasm | 3.6.1.31 | ERR2230083.contigs.RAST.CDS.2314 and ERR2230083.contigs.RAST.CDS.2314 | -
PRAMPC: phosphoribosyl-AMP cyclohydrolase | Water + 1-(5-Phosphoribosyl)-AMP => 1-(5-Phosphoribosyl)-5-[(5-phosphoribosylamino)methylideneamino]imidazole-4-carboxamide | cytoplasm | 3.5.4.19 | ERR2230083.contigs.RAST.CDS.2314 and ERR2230083.contigs.RAST.CDS.2314 | -
PRMICI: 1-(5-phosphoribosyl)-5-[(5-phosphoribosylamino)methylideneamino)imidazole-4-carboxamide isomerase | 1-(5-Phosphoribosyl)-5-[(5-phosphoribosylamino)methylideneamino]imidazole-4-carboxamide <=> 5-[(5-phospho-1-deoxyribulos-1-ylamino)methylideneamino]-1-(5-phosphoribosyl)imidazole-4-carboxamide | cytoplasm | 5.3.1.16 | ERR2230083.contigs.RAST.CDS.3027 or ERR2230083.contigs.RAST.CDS.2314 | -
IG3PS: Imidazole-glycerol-3-phosphate synthase | L-glutamine + 5-[(5-phospho-1-deoxyribulos-1-ylamino)methylideneamino]-1-(5-phosphoribosyl)imidazole-4-carboxamide => 5-Amino-1-(5-Phospho-D-ribosyl)imidazole-4-carboxamide + D-erythro-1-(Imidazol-4-yl)glycerol 3-phosphate + L-glutamate + proton | cytoplasm | 2.4.2.- | ERR2230083.contigs.RAST.CDS.1820 and ERR2230083.contigs.RAST.CDS.1819 | -
IGPDH: imidazoleglycerol-phosphate dehydratase | D-erythro-1-(Imidazol-4-yl)glycerol 3-phosphate => Water + 3-(Imidazol-4-yl)-2-oxopropyl phosphate | cytoplasm | 4.2.1.19 | ERR2230083.contigs.RAST.CDS.2313 | -
HSTPTr: Histidinol-phosphate aminotransferase (EC 2.6.1.9) | 2-Oxoglutarate + L-Histidinol phosphate <=> L-glutamate + 3-(Imidazol-4-yl)-2-oxopropyl phosphate | cytoplasm | 2.6.1.9 | ERR2230083.contigs.RAST.CDS.3277 and unknown gene | -
HISTP: histidinol-phosphatase | Water + L-Histidinol phosphate => L-Histidinol + hydrogenphosphate | cytoplasm | 3.1.3.15 | ERR2230083.contigs.RAST.CDS.1074 | -
HISTDOX: L-histidinol:NAD+ oxidoreductase | L-Histidinol + Nicotinamide adenine dinucleotide <=> proton + L-Histidinal + Nicotinamide adenine dinucleotide - reduced | cytoplasm | - | ERR2230083.contigs.RAST.CDS.2312 | -
HISTLOX: L-histidinal:NAD+ oxidoreductase | Water + L-Histidinal + Nicotinamide adenine dinucleotide => 2 proton + L-histidine + Nicotinamide adenine dinucleotide - reduced | cytoplasm | - | ERR2230083.contigs.RAST.CDS.2312 | -
IMACTD: Imidazole Acetaldeyde Dehydrogenase | Water + imidazole-4-acetaldehyde + Nicotinamide adenine dinucleotide => 2 proton + imidazol-4-ylacetate + Nicotinamide adenine dinucleotide - reduced | cytoplasm | 1.2.1.3 | ERR2230083.contigs.RAST.CDS.3301 | -

Genes: ERR2230083.contigs.RAST.CDS.2311, ERR2230083.contigs.RAST.CDS.2310, ERR2230083.contigs.RAST.CDS.2312, ERR2230083.contigs.RAST.CDS.1074, ERR2230083.contigs.RAST.CDS.3277, ERR2230083.contigs.RAST.CDS.1820, ERR2230083.contigs.RAST.CDS.1819, ERR2230083.contigs.RAST.CDS.2313, ERR2230083.contigs.RAST.CDS.3301, ERR2230083.contigs.RAST.CDS.2314, ERR2230083.contigs.RAST.CDS.3027